Siroheme biosynthesis in Methylobacterium gnaphalii

Class: Porphyrin-containing compound metabolism. Proteins placed by automatic annotation (unreviewed entries).

Sub-pathway: sirohydrochlorin from precorrin-2
Step 1 of 1: precorrin-2 dehydrogenase (EC 1.3.1.76). Genes: cysG (MGN01_12620, A0A512JHI2)
  precorrin-2 + NAD(+) = sirohydrochlorin + NADH + 2 H(+) [RHEA:15613]
